# Cell cycle organisation > cytokinesis > phragmoplast disassembly > NACK-PQR signalling pathway > MAPKK-kinase (NPK/ANP)

Organism: Petunia axillaris
Source: MapMan bin assignment (PLAZA 5.0)

Genes assigned to this bin (2):
- Peaxi162Scf01336g00120
- Peaxi162Scf00037g00328

Identifier: 13.4.4.1.2
Parent bin: Cell cycle organisation > cytokinesis > phragmoplast disassembly > NACK-PQR signalling pathway
